Organism: Sporothrix schenckii ATCC 58251. Proteins placed by automatic annotation (unreviewed entries).

Sub-pathway: CTP from cytidine
Step 1 of 3: uridine/cytidine kinase (EC 2.7.1.48). Genes: HMPREF1624_02057 (U7PYU0)
  cytidine + ATP = CMP + ADP + H(+) [RHEA:24674]
  uridine + ATP = UMP + ADP + H(+) [RHEA:16825]

Pathway: CTP biosynthesis via salvage pathway (pyrimidine metabolism) in Sporothrix schenckii ATCC 58251.
